Fatty acid biosynthesis in Campylorhamphus procurvoides

Class: Lipid metabolism. Proteins placed by automatic annotation (unreviewed entries).

Member: 3-hydroxyacyl-[acyl-carrier-protein] dehydratase (EC 4.2.1.59); 3-oxoacyl-[acyl-carrier-protein] reductase (EC 1.1.1.100); beta-ketoacyl-[acyl-carrier-protein] synthase I (EC 2.3.1.41); [acyl-carrier-protein] S-malonyltransferase (EC 2.3.1.39); enoyl-[acyl-carrier-protein] reductase (NADPH, Re-specific) (EC 1.3.1.39); enoyl-[acyl-carrier-protein] reductase (EC 1.3.1.104); [acyl-carrier-protein] S-acetyltransferase (EC 2.3.1.38); oleoyl-[acyl-carrier-protein] hydrolase (EC 3.1.2.14). Genes: Fasn (CAMPRO_R14950, A0A851MRS9)
  a (3R)-hydroxyacyl-[ACP] = a (2E)-enoyl-[ACP] + H2O [RHEA:13097]
  (3R)-hydroxydecanoyl-[ACP] = (2E)-decenoyl-[ACP] + H2O [RHEA:41860]
  a (3R)-hydroxyacyl-[ACP] + NADP(+) = a 3-oxoacyl-[ACP] + NADPH + H(+) [RHEA:17397]
  a fatty acyl-[ACP] + malonyl-[ACP] + H(+) = a 3-oxoacyl-[ACP] + holo-[ACP] + CO2 [RHEA:22836]
  holo-[ACP] + malonyl-CoA = malonyl-[ACP] + CoA [RHEA:41792]
  dodecanoyl-[ACP] + malonyl-[ACP] + H(+) = 3-oxotetradecanoyl-[ACP] + holo-[ACP] + CO2 [RHEA:41884]
  octanoyl-[ACP] + malonyl-[ACP] + H(+) = 3-oxodecanoyl-[ACP] + holo-[ACP] + CO2 [RHEA:41852]
  tetradecanoyl-[ACP] + malonyl-[ACP] + H(+) = 3-oxohexadecanoyl-[ACP] + holo-[ACP] + CO2 [RHEA:41900]
  hexanoyl-[ACP] + malonyl-[ACP] + H(+) = 3-oxooctanoyl-[ACP] + holo-[ACP] + CO2 [RHEA:41836]
  decanoyl-[ACP] + malonyl-[ACP] + H(+) = 3-oxododecanoyl-[ACP] + holo-[ACP] + CO2 [RHEA:41868]
  butanoyl-[ACP] + malonyl-[ACP] + H(+) = 3-oxohexanoyl-[ACP] + holo-[ACP] + CO2 [RHEA:41820]
  a 2,3-saturated acyl-[ACP] + NADP(+) = a (2E)-enoyl-[ACP] + NADPH + H(+) [RHEA:22564]
  (3R)-hydroxyhexadecanoyl-[ACP] = (2E)-hexadecenoyl-[ACP] + H2O [RHEA:41908]
  (3R)-hydroxydodecanoyl-[ACP] = (2E)-dodecenoyl-[ACP] + H2O [RHEA:41876]
  (2E)-butenoyl-[ACP] + NADPH + H(+) = butanoyl-[ACP] + NADP(+) [RHEA:41812]
  3-oxobutanoyl-[ACP] + NADPH + H(+) = (3R)-hydroxybutanoyl-[ACP] + NADP(+) [RHEA:41804]
  3-oxohexadecanoyl-[ACP] + NADPH + H(+) = (3R)-hydroxyhexadecanoyl-[ACP] + NADP(+) [RHEA:41904]
  (3R)-hydroxyoctanoyl-[ACP] = (2E)-octenoyl-[ACP] + H2O [RHEA:41844]
  3-oxohexanoyl-[ACP] + NADPH + H(+) = (3R)-hydroxyhexanoyl-[ACP] + NADP(+) [RHEA:41824]
  hexadecanoyl-[ACP] + malonyl-[ACP] + H(+) = 3-oxooctadecanoyl-[ACP] + holo-[ACP] + CO2 [RHEA:41916]
  3-oxooctanoyl-[ACP] + NADPH + H(+) = (3R)-hydroxyoctanoyl-[ACP] + NADP(+) [RHEA:41840]
  (3R)-hydroxyhexanoyl-[ACP] = (2E)-hexenoyl-[ACP] + H2O [RHEA:41828]
  3-oxodecanoyl-[ACP] + NADPH + H(+) = (3R)-hydroxydecanoyl-[ACP] + NADP(+) [RHEA:41856]
  (3R)-hydroxytetradecanoyl-[ACP] = (2E)-tetradecenoyl-[ACP] + H2O [RHEA:41892]
  (3R)-hydroxybutanoyl-[ACP] = (2E)-butenoyl-[ACP] + H2O [RHEA:41808]
  (2E)-decenoyl-[ACP] + NADPH + H(+) = decanoyl-[ACP] + NADP(+) [RHEA:41864]
  (2E)-dodecenoyl-[ACP] + NADPH + H(+) = dodecanoyl-[ACP] + NADP(+) [RHEA:41880]
  acetyl-[ACP] + malonyl-[ACP] + H(+) = 3-oxobutanoyl-[ACP] + holo-[ACP] + CO2 [RHEA:41800]
  3-oxotetradecanoyl-[ACP] + NADPH + H(+) = (3R)-hydroxytetradecanoyl-[ACP] + NADP(+) [RHEA:41888]
  (2E)-octenoyl-[ACP] + NADPH + H(+) = octanoyl-[ACP] + NADP(+) [RHEA:41848]
  (3R)-hydroxyoctadecanoyl-[ACP] = (2E)-octadecenoyl-[ACP] + H2O [RHEA:41924]
  (2E)-octadecenoyl-[ACP] + NADPH + H(+) = octadecanoyl-[ACP] + NADP(+) [RHEA:41928]
  (2E)-tetradecenoyl-[ACP] + NADPH + H(+) = tetradecanoyl-[ACP] + NADP(+) [RHEA:41896]
  3-oxododecanoyl-[ACP] + NADPH + H(+) = (3R)-hydroxydodecanoyl-[ACP] + NADP(+) [RHEA:41872]
  holo-[ACP] + acetyl-CoA = acetyl-[ACP] + CoA [RHEA:41788]
  3-oxooctadecanoyl-[ACP] + NADPH + H(+) = (3R)-hydroxyoctadecanoyl-[ACP] + NADP(+) [RHEA:41920]
  tetradecanoyl-[ACP] + H2O = tetradecanoate + holo-[ACP] + H(+) [RHEA:30123]
  hexadecanoyl-[ACP] + H2O = hexadecanoate + holo-[ACP] + H(+) [RHEA:41932]
  (2E)-hexenoyl-[ACP] + NADPH + H(+) = hexanoyl-[ACP] + NADP(+) [RHEA:41832]
  (2E)-hexadecenoyl-[ACP] + NADPH + H(+) = hexadecanoyl-[ACP] + NADP(+) [RHEA:41912]
Member: [acyl-carrier-protein] S-malonyltransferase (EC 2.3.1.39). Genes: Dep5 (CAMPRO_R14128, A0A851M170), Mcat (CAMPRO_R04087, A0A851MW74)
  holo-[ACP] + malonyl-CoA = malonyl-[ACP] + CoA [RHEA:41792]
Member: very-long-chain (3R)-3-hydroxyacyl-CoA dehydratase (EC 4.2.1.134). Genes: Hacd2 (CAMPRO_R01639, A0A851M971), Hacd4 (CAMPRO_R02375, A0A851MAV6), Hacd1 (CAMPRO_R09617, A0A851MHB2), Hacd3 (CAMPRO_R06220, A0A851MTK9)
  a very-long-chain (3R)-3-hydroxyacyl-CoA = a very-long-chain (2E)-enoyl-CoA + H2O [RHEA:45812]
  (3R)-hydroxyhexadecanoyl-CoA = (2E)-hexadecenoyl-CoA + H2O [RHEA:39159]
